MapMan bin: Nutrient uptake > iron uptake > iron homeostasis > FIT transcriptional regulator activity
Species: Solanum tuberosum
Database: MapMan bin assignment (Mercator4 v7, UniTato)
Identifier: 25.4.4.4
Parent bin: Nutrient uptake > iron uptake > iron homeostasis
Child terms with annotated genes: 25 > 4 > 4 > 4 > 1 (1); Nutrient uptake > iron uptake > iron homeostasis > FIT transcriptional regulator activity > transcriptional co-regulator *(FBP) (1)

25 > 4 > 4 > 4 > 1 (1):
Soltu.DM.06G009320

Nutrient uptake > iron uptake > iron homeostasis > FIT transcriptional regulator activity > transcriptional co-regulator *(FBP) (1):
Soltu.DM.09G019300
